A KEGG organism pathway
Organism: Streptomyces pactum (Prokaryotes > Bacteria > Actinomycetota > Streptomyces)
Derived from the reference map by orthology, which does not show that the pathway is active here.

[Reaction sequence 1]
Step 1: L-Methionine => S-Adenosyl-L-methionine. Orthophosphate + Diphosphate + S-Adenosyl-L-methionine <=> ATP + L-Methionine + H2O (R00177, EC 2.5.1.6). Catalysed by S-adenosylmethionine synthetase: B1H29_30240.
Step 2: S-Adenosyl-L-methionine => S-Adenosyl-L-homocysteine. S-Adenosyl-L-methionine + DNA cytosine <=> S-Adenosyl-L-homocysteine + 5-Methylcytosine in DNA (R04858, EC 2.1.1.37). Catalysed by DNA (cytosine-5)-methyltransferase 1: B1H29_31875.
Step 3: S-Adenosyl-L-homocysteine => L-Homocysteine. S-Adenosyl-L-homocysteine + H2O <=> Adenosine + L-Homocysteine (R00192, EC 3.13.2.1). Catalysed by adenosylhomocysteinase: B1H29_22395.
Step 4: L-Serine + L-Homocysteine => L-Cystathionine. L-Serine + L-Homocysteine <=> L-Cystathionine + H2O (R01290, EC 4.2.1.22). Catalysed by cystathionine beta-synthase: B1H29_22115.

[Reaction sequence 2 (genes listed for only part of it)]
Step 1: L-Aspartate => 4-Phospho-L-aspartate. ATP + L-Aspartate <=> ADP + 4-Phospho-L-aspartate (R00480, EC 2.7.2.4). Catalysed by aspartate kinase: B1H29_17240.
Step 2: 4-Phospho-L-aspartate => L-Aspartate 4-semialdehyde. L-Aspartate 4-semialdehyde + Orthophosphate + NADP+ <=> 4-Phospho-L-aspartate + NADPH + H+ (R02291, EC 1.2.1.11). Catalysed by aspartate-semialdehyde dehydrogenase: B1H29_17235, B1H29_24180.
Step 3: L-Aspartate 4-semialdehyde <=> L-Homoserine. L-Homoserine + NAD+ <=> L-Aspartate 4-semialdehyde + NADH + H+ (R01773, EC 1.1.1.3). Catalysed by homoserine dehydrogenase: B1H29_11960. Alternatively: L-Homoserine + NADP+ <=> L-Aspartate 4-semialdehyde + NADPH + H+ (R01775, EC 1.1.1.3). Catalysed by homoserine dehydrogenase: B1H29_11960.
Step 4: L-Homoserine <=> O-Succinyl-L-homoserine. Reaction R01777. No gene is listed for this step.
Step 5: O-Succinyl-L-homoserine => L-Cystathionine. O-Succinyl-L-homoserine + L-Cysteine <=> L-Cystathionine + Succinate (R03260, EC 2.5.1.48). Catalysed by cystathionine gamma-synthase: B1H29_13745.
Step 6: From the product of step 3: L-Homoserine => O-Phospho-L-homoserine. ATP + L-Homoserine <=> ADP + O-Phospho-L-homoserine (R01771, EC 2.7.1.39). Catalysed by homoserine kinase: B1H29_11950.
Step 7: O-Phospho-L-homoserine => L-Cystathionine. Reaction R13363. No gene is listed for this step.
Step 8: L-Cystathionine => L-Homocysteine. Reaction R01286. No gene is listed for this step.
Step 9: L-Homocysteine => L-Methionine. 5-Methyltetrahydrofolate + L-Homocysteine <=> Tetrahydrofolate + L-Methionine (R00946, EC 2.1.1.13). Catalysed by 5-methyltetrahydrofolate--homocysteine methyltransferase: B1H29_29285.

[Further reactions]
* S-Adenosylmethioninamine => 5'-Methylthioadenosine. S-Adenosylmethioninamine + Putrescine <=> 5'-Methylthioadenosine + Spermidine (R01920, EC 2.5.1.16). Catalysed by spermidine synthase: B1H29_17470.
* 5'-Methylthioadenosine => S-Methyl-5-thio-D-ribose 1-phosphate. 5'-Methylthioadenosine + Orthophosphate <=> Adenine + S-Methyl-5-thio-D-ribose 1-phosphate (R01402, EC 2.4.2.28). Catalysed by 5'-methylthioadenosine phosphorylase: B1H29_21525; purine-nucleoside/S-methyl-5'-thioadenosine phosphorylase / adenosine deaminase: B1H29_26960.
* S-Methyl-5-thio-D-ribose 1-phosphate <=> S-Methyl-5-thio-D-ribulose 1-phosphate (R04420, EC 5.3.1.23). Catalysed by methylthioribose-1-phosphate isomerase: B1H29_22460.
* L-Cystathionine <=> L-Cysteine. L-Cystathionine + H2O <=> L-Cysteine + Ammonia + 2-Oxobutanoate (R01001, EC 4.4.1.1). Catalysed by cystathionine gamma-lyase: B1H29_18805.
* L-Methionine => Methanethiol. L-Methionine + H2O <=> Methanethiol + Ammonia + 2-Oxobutanoate (R00654, EC 4.4.1.11). Catalysed by methionine-gamma-lyase: B1H29_31140.
* 5'-Methylthioadenosine => 5'-S-Methyl-5'-thioinosine. 5'-Methylthioadenosine + H2O <=> 5'-S-Methyl-5'-thioinosine + Ammonia (R09660, EC 3.5.4.31). Catalysed by 5-methylthioadenosine/S-adenosylhomocysteine deaminase: B1H29_27475.
* L-Homocysteine => L-Methionine. S-Methyl-L-methionine + L-Homocysteine <=> 2 L-Methionine (R11063, EC 2.1.1.10). Catalysed by homocysteine S-methyltransferase: B1H29_07745.
* S-Inosyl-L-homocysteine => S-Adenosyl-L-homocysteine. S-Adenosyl-L-homocysteine + H2O <=> S-Inosyl-L-homocysteine + Ammonia (R00193, EC 3.5.4.28). Catalysed by 5-methylthioadenosine/S-adenosylhomocysteine deaminase: B1H29_27475.
* O-Acetyl-L-homoserine => L-Homocysteine. O-Acetyl-L-homoserine + Thiosulfate + Thioredoxin + H+ <=> L-Homocysteine + Sulfite + Thioredoxin disulfide + Acetate (R02026). Catalysed by cystathionine gamma-synthase: B1H29_13745.
* O-Acetyl-L-homoserine => L-Cystathionine. O-Acetyl-L-homoserine + L-Cysteine <=> L-Cystathionine + Acetate (R03217, EC 2.5.1.48). Catalysed by cystathionine gamma-synthase: B1H29_13745.
* O-Succinyl-L-homoserine => 2-Oxobutanoate. O-Succinyl-L-homoserine + H2O <=> 2-Oxobutanoate + Succinate + Ammonia (R00999, EC 2.5.1.48). Catalysed by cystathionine gamma-synthase: B1H29_13745.
* 2-Oxobutanoate <=> (S)-2-Aminobutanoate. (S)-2-Aminobutanoate + 2-Oxoglutarate <=> 2-Oxobutanoate + L-Glutamate (R10991, EC 2.6.1.42). Catalysed by branched-chain amino acid aminotransferase: B1H29_11015, B1H29_29870.
* (S)-2-Aminobutanoate => gamma-L-Glutamyl-L-2-aminobutyrate. ATP + L-Glutamate + (S)-2-Aminobutanoate <=> ADP + Orthophosphate + gamma-L-Glutamyl-L-2-aminobutyrate (R10993, EC 6.3.2.2). Catalysed by glutamate---cysteine ligase: B1H29_03965.
* O-Succinyl-L-homoserine => L-Homocysteine. O-Succinyl-L-homoserine + Hydrogen sulfide <=> L-Homocysteine + Succinate (R01288, EC 2.5.1.48). Catalysed by cystathionine gamma-synthase: B1H29_13745.
* L-Cysteine <=> Pyruvate. L-Cysteine + H2O <=> Hydrogen sulfide + Pyruvate + Ammonia (R00782, EC 4.4.1.1, 4.4.1.28). Catalysed by cystathionine gamma-lyase: B1H29_18805; L-cysteine desulfidase: B1H29_32735.
* 3-Sulfino-L-alanine => 3-Sulfinylpyruvate. 3-Sulfino-L-alanine + 2-Oxoglutarate <=> 3-Sulfinylpyruvate + L-Glutamate (R02619, EC 2.6.1.1). Catalysed by aspartate aminotransferase: B1H29_15220.
* Mercaptopyruvate => Pyruvate. Mercaptopyruvate + Thioredoxin <=> Hydrogen sulfide + Pyruvate + Thioredoxin disulfide (R03105, EC 2.8.1.2). Catalysed by thiosulfate/3-mercaptopyruvate sulfurtransferase: B1H29_09530, B1H29_20035.
* L-Cysteine <=> Mercaptopyruvate. L-Cysteine + 2-Oxoglutarate <=> Mercaptopyruvate + Glutamate (R00896, EC 2.6.1.1). Catalysed by aspartate aminotransferase: B1H29_15220.
* L-Cysteate <=> 3-Sulfopyruvate. L-Cysteate + 2-Oxoglutarate <=> 3-Sulfopyruvate + L-Glutamate (R02433, EC 2.6.1.1). Catalysed by aspartate aminotransferase: B1H29_15220.
* L-Cystine => Thiocysteine. L-Cystine + H2O <=> Pyruvate + Ammonia + Thiocysteine (R02408, EC 4.4.1.1). Catalysed by cystathionine gamma-lyase: B1H29_18805.
* L-Serine => Dehydroalanine. L-Serine <=> Dehydroalanine + H2O (R00590, EC 4.3.1.17). Catalysed by L-serine dehydratase: B1H29_11290.
* O-Phospho-L-serine <=> 3-Phosphonooxypyruvate. O-Phospho-L-serine + 2-Oxoglutarate <=> 3-Phosphonooxypyruvate + L-Glutamate (R04173, EC 2.6.1.52). Catalysed by phosphoserine aminotransferase: B1H29_20930.
* 3-Phosphonooxypyruvate <=> 3-Phospho-D-glycerate. 3-Phospho-D-glycerate + NAD+ <=> 3-Phosphonooxypyruvate + NADH + H+ (R01513, EC 1.1.1.95). Catalysed by D-3-phosphoglycerate dehydrogenase / 2-oxoglutarate reductase: B1H29_11055.
* O-Phospho-L-serine => S-Sulfo-L-cysteine. O-Phospho-L-serine + Thiosulfate <=> S-Sulfo-L-cysteine + Orthophosphate (R12092, EC 2.8.5.1). Catalysed by S-sulfo-L-cysteine synthase (3-phospho-L-serine-dependent): B1H29_04705.
* 1-Aminocyclopropane-1-carboxylate => 2-Oxobutanoate. 1-Aminocyclopropane-1-carboxylate + H2O <=> 2-Oxobutanoate + Ammonia (R00997, EC 3.5.99.7). Catalysed by 1-aminocyclopropane-1-carboxylate deaminase: B1H29_27915.
* (2R)-3-Sulfolactate <=> 3-Sulfopyruvate. (2R)-3-Sulfolactate + NAD+ <=> 3-Sulfopyruvate + NADH + H+ (R07136, EC 1.1.1.37). Catalysed by malate dehydrogenase: B1H29_14330.

Name of this pathway: Cysteine and methionine metabolism - Streptomyces pactum
KEGG pathway spac00270
Class: Metabolism > Amino acid metabolism

[Modules complete in this genome]
* Methionine degradation (M00035)
* Cysteine biosynthesis, homocysteine + serine => cysteine (M00338)
